Organism: Paracoccus laeviglucosivorans. Proteins placed by automatic annotation (unreviewed entries).

Member: L-erythrulose-1-phosphate isomerase (EC 5.3.1.33). Genes: tpiA (SAMN06265221_105173, A0A521CU19)
  L-erythrulose 1-phosphate = D-erythrulose 4-phosphate [RHEA:49588]

Pathway: erythritol degradation (carbohydrate metabolism) in Paracoccus laeviglucosivorans.
